Teichoic acid biosynthesis - Deinococcus maricopensis
KEGG pathway dmr00552
Organism: Deinococcus maricopensis (Prokaryotes > Bacteria > Deinococcota > Deinococcus)
Derived from the reference map by orthology, which does not show that the pathway is active here.
Class: Metabolism > Glycan biosynthesis and metabolism

Teichoic acids (TAs) are a class of cell surface glycopolymers found in the cell wall of Gram-positive bacteria. They are anionic polymers consisting of glycerol phosphate (GroP) or ribitol phosphate (RboP) repeat units linked by phosphodiester bonds. There are two types of teichoic acids: wall teichoic acid (WTA), which is attached to peptidoglycan by a disaccharide linkage unit, and lipoteichoic acid (LTA), which is attached to the plasma membrane by the Glc-DAG anchor. The repat units of both WTA and LTA may further be modified by glycosyl residues and/or D-alanine esters, generating structural variations.

Reactions:
di-trans,poly-cis-Undecaprenyl diphosphate => di-trans,poly-cis-Undecaprenyl phosphate. di-trans,poly-cis-Undecaprenyl diphosphate + H2O <=> di-trans,poly-cis-Undecaprenyl phosphate + Orthophosphate (R05627, EC 3.6.1.27). Catalysed by undecaprenyl-diphosphatase: Deima_1918.
UDP-N-acetyl-D-glucosamine + di-trans,poly-cis-Undecaprenyl phosphate => N-Acetyl-alpha-D-glucosaminyl-diphospho-ditrans,octacis-undecaprenol. UDP-N-acetyl-D-glucosamine + di-trans,poly-cis-Undecaprenyl phosphate <=> N-Acetyl-alpha-D-glucosaminyl-diphospho-ditrans,octacis-undecaprenol + UMP (R12859, EC 2.7.8.33). Catalysed by UDP-GlcNAc:undecaprenyl-phosphate/decaprenyl-phosphate GlcNAc-1-phosphate transferase: Deima_1271.
N-Acetyl-alpha-D-glucosaminyl-diphospho-ditrans,octacis-undecaprenol + UDP-N-acetyl-D-mannosamine => N-Acetyl-beta-D-mannosaminyl-(1->4)-N-acetyl-alpha-D-glucosaminyl-diphospho-ditrans,octacis-undecaprenol. UDP-N-acetyl-D-mannosamine + N-Acetyl-alpha-D-glucosaminyl-diphospho-ditrans,octacis-undecaprenol <=> N-Acetyl-beta-D-mannosaminyl-(1->4)-N-acetyl-alpha-D-glucosaminyl-diphospho-ditrans,octacis-undecaprenol + UDP (R06129, EC 2.4.1.187). Catalysed by N-acetylglucosaminyldiphosphoundecaprenol N-acetyl-beta-D-mannosaminyltransferase: Deima_1989.
UDP-D-glucose + 1,2-Diacyl-sn-glycerol => beta-Glc-DAG. UDP-D-glucose + 1,2-Diacyl-sn-glycerol <=> UDP + beta-Glc-DAG (R12898, EC 2.4.1.315). Catalysed by processive 1,2-diacylglycerol beta-glucosyltransferase: Deima_2880.
UDP-D-glucose + beta-Glc-DAG => Glc2-DAG. UDP-D-glucose + beta-Glc-DAG <=> UDP + Glc2-DAG (R12899, EC 2.4.1.315). Catalysed by processive 1,2-diacylglycerol beta-glucosyltransferase: Deima_2880.
UDP-D-glucose + 1,2-Diacyl-sn-glycerol => alpha-Glc-DAG. UDP-D-glucose + 1,2-Diacyl-sn-glycerol <=> UDP + alpha-Glc-DAG (R12902, EC 2.4.1.337). Catalysed by 1,2-diacylglycerol 3-alpha-glucosyltransferase: Deima_0594, Deima_2949.

Other genes on the map:
Deima_0736: cell envelope-related transcriptional attenuator [K01005; EC 2.7.8.-]
Deima_1662: cell envelope-related transcriptional attenuator [K01005; EC 2.7.8.-]
Deima_3122: cell envelope-related transcriptional attenuator [K01005; EC 2.7.8.-]
